Nicotinate and nicotinamide metabolism - Streptomyces vinaceusdrappus
KEGG pathway svq00760
Organism: Streptomyces vinaceusdrappus (Prokaryotes > Bacteria > Actinomycetota > Streptomyces)
The steps and any description are KEGG's general ones. This genome's genes are matched to them by orthology.
Only part of this genome's gene assignments is listed here.
Class: Metabolism > Metabolism of cofactors and vitamins

[NAD biosynthesis, aspartate => quinolinate => NAD (module M00115, partly present)]
Step 1: L-Aspartate => Iminoaspartate. Reaction R00481 or R07410 or R07407.
Step 2: Iminoaspartate => Quinolinate. Quinolinate + 2 H2O + Orthophosphate <=> Iminoaspartate + Glycerone phosphate (R04292, EC 2.5.1.72). Catalysed by quinolinate synthase: nadA (N6Q81_10290).
Step 3: Quinolinate => Nicotinate D-ribonucleotide. Nicotinate D-ribonucleotide + Diphosphate + CO2 <=> Quinolinate + 5-Phospho-alpha-D-ribose 1-diphosphate (R03348, EC 2.4.2.19). Catalysed by nicotinate-nucleotide pyrophosphorylase (carboxylating): nadC (N6Q81_19485).
Step 4: Nicotinate D-ribonucleotide <=> Deamino-NAD+. ATP + Nicotinate D-ribonucleotide <=> Diphosphate + Deamino-NAD+ (R03005, EC 2.7.7.18). Catalysed by nicotinate-nucleotide adenylyltransferase: nadD (N6Q81_12085).
Step 5: Deamino-NAD+ => NAD+. ATP + Deamino-NAD+ + Ammonia <=> AMP + Diphosphate + NAD+ (R00189, EC 6.3.1.5). Catalysed by NAD+ synthase: nadE (N6Q81_32585).

[Further reactions]
- Deamino-NAD+ => Nicotinate D-ribonucleotide. Deamino-NAD+ + H2O <=> AMP + Nicotinate D-ribonucleotide (R03004, EC 3.6.1.22). Catalysed by NAD+ diphosphatase: nudC (N6Q81_23180).
- NAD+ => Nicotinamide D-ribonucleotide. NAD+ + H2O <=> AMP + Nicotinamide D-ribonucleotide (R00103, EC 3.6.1.22). Catalysed by NAD+ diphosphatase: nudC.
- Nicotinamide D-ribonucleotide <=> NAD+. ATP + Nicotinamide D-ribonucleotide <=> Diphosphate + NAD+ (R00137, EC 2.7.7.18). Catalysed by nicotinate-nucleotide adenylyltransferase: nadD.
